Riboflavin/FAD biosynthesis in Alcaligenes faecalis ZD02

Genome GCF_000967305.2 (Betaproteobacteria); 7 of 12 orthologous groups present.

- ribA, GTP cyclohydrolase II (COG0807; EC 3.5.4.25): UZ73_RS02650 (WP_045930167.1, 223 aa), UZ73_RS14845 (WP_045931248.1, 388 aa)
  GTP + 4 H2O = 2,5-diamino-6-hydroxy-4-(5-phosphoribosylamino)-pyrimidine + formate + 2 phosphate + 3 H(+)
- RibD1, Diaminohydroxyphosphoribosylaminopyrimidine deaminase (COG0117; EC 3.5.4.26): UZ73_RS13970 (WP_042486356.1, 382 aa)
  2,5-diamino-6-hydroxy-4-(5-phosphoribosylamino)-pyrimidine + H2O + H(+) = 5-amino-6-(5-phospho-D-ribosylamino)uracil + NH4(+)
- RibD2, 5-amino-6-(5-phosphoribosylamino)uracil reductase (COG1985; EC 1.1.1.193): UZ73_RS13970 (WP_042486356.1, 382 aa)
  5-amino-6-(5-phospho-D-ribitylamino)uracil + NADP(+) = 5-amino-6-(5-phospho-D-ribosylamino)uracil + NADPH + H(+)
- RibB, 3,4-dihydroxy-2-butanone 4-phosphate synthase (COG0108; EC 4.1.99.12): UZ73_RS14845 (WP_045931248.1, 388 aa)
  D-ribulose 5-phosphate = (2S)-2-hydroxy-3-oxobutyl phosphate + formate + H(+)
- RibE, 6,7-dimethyl-8-ribityllumazine synthase (COG0054; EC 2.5.1.78): UZ73_RS12990 (WP_045929568.1, 163 aa), UZ73_RS14850 (WP_042488798.1, 172 aa)
  (2S)-2-hydroxy-3-oxobutyl phosphate + 5-amino-6-(D-ribitylamino)uracil = 6,7-dimethyl-8-(1-D-ribityl)lumazine + phosphate + 2 H2O + H(+)
- RibC, Riboflavin synthase (COG0307; EC 2.5.1.9): UZ73_RS18455 (WP_045931375.1, 211 aa)
  2 6,7-dimethyl-8-(1-D-ribityl)lumazine + H(+) = 5-amino-6-(D-ribitylamino)uracil + riboflavin
- RibF1, FAD synthase (COG0196; EC 2.7.7.2): UZ73_RS16740 (WP_042487846.1, 321 aa)
  FMN + ATP + H(+) = FAD + diphosphate
Not found in this genome: gch3 (COG2429), ArfB (COG1402), RibCA (COG1731), RifK (COG1339), RibL (COG0615)
